DNA damage response > mismatch repair (MMR) > MLH1-PMS1 heterodimer > component MLH1
Acer truncatum, MapMan bin assignment (PLAZA 5.0)

Identifier: 14.7.2.1
Parent bin: DNA damage response > mismatch repair (MMR) > MLH1-PMS1 heterodimer

Genes assigned to this bin (1):
- Atru.chr13.2376
